One subsystem of EMBL GEMs Lactobacillus collinoides DSM 20515 JCM 1123, a genome-scale metabolic model of Lactobacillus collinoides DSM 20515 JCM 1123: 10 reactions and 8 genes.
The model file names no subsystems; reactions are grouped by the subsystem or pathway that their identifiers have in BiGG, VMH, KEGG or MetaCyc, so a group may be only a fragment of its pathway.

1. Aldehyde dehydrogenase  aminoacetaldehyde  NAD
   H2O + NAD+ + Aminoacetaldehyde => Glycine + H+ + NADH  (cytosol)

2. Arabinose reductase, EC 1.1.1.2, 1.1.1.21
   L-Arabinose + H+ + NADPH <=> NADP+ + L Arabinitol  (cytosol)
   Genes: WP_054761054.1

3. Galactarate dehydratase, EC 4.2.1.42
   D Galactarate => H2O + 5 Dehydro 4 deoxy D glucarate  (cytosol)
   Genes: WP_054759017.1

4. 5 dehydro 4 deoxyglucarate aldolase, EC 4.1.2.20
   5 Dehydro 4 deoxy D glucarate => Pyruvate + 2 Hydroxy 3 oxopropanoate  (cytosol)

5. 2 hydroxy 3 oxopropionate reductase  NAD, EC 1.1.1, 1.1.1.60
   (R)-Glycerate + NAD+ <=> H+ + NADH + 2 Hydroxy 3 oxopropanoate  (cytosol)
   Genes: WP_056995875.1

6. Glucarate dehydratase, EC 4.2.1.40
   D-Glucarate => H2O + 5 Dehydro 4 deoxy D glucarate  (cytosol)
   Genes: WP_056996051.1

7. Glyoxalate carboligase, EC 4.1.1.47
   2 Glyoxylate + H+ => CO2 + 2 Hydroxy 3 oxopropanoate  (cytosol)
   Genes: WP_056996664.1

8. Gluconokinase, EC 2.7.1.12
   ATP + D Gluconate => 6-Phospho-D-gluconate + ADP + H+  (cytosol)
   Genes: WP_054760008.1

9. B phosphoglucomutase, EC 5.4.2.6
   Beta D glucose 6 phosphate <=> Beta D Glucose 1 phosphate  (cytosol)
   Genes: WP_054762466.1

10. Salicin 6 phosphate glucohydrolase, EC 3.2.1.86
   H2O + Salicin 6-phosphate => D-Glucose 6-phosphate + 2 Hydroxymethyl phenol  (cytosol)
   Genes: WP_056997389.1

Subsystem: Carbohydrates and related molecules